Pyridoxal 5'-phosphate salvage in Acetobacter okinawensis

Class: Cofactor metabolism. Proteins placed by automatic annotation (unreviewed entries).

Sub-pathway: pyridoxal 5'-phosphate from pyridoxine 5'-phosphate
Step 1 of 1: pyridoxal 5'-phosphate synthase (EC 1.4.3.5). Genes: pdxH (HK26_11005, A0A252BWX0)
  pyridoxine 5'-phosphate + O2 = pyridoxal 5'-phosphate + H2O2 [RHEA:15149]
  pyridoxamine 5'-phosphate + O2 + H2O = pyridoxal 5'-phosphate + H2O2 + NH4(+) [RHEA:15817]
